A KEGG organism pathway
Organism: Ovis aries (sheep) (Eukaryotes > Animals > Mammals > Artiodactyla)
The steps and any description are KEGG's general ones. This genome's genes are matched to them by orthology.

[Interactions and regulation (reference wiring, genes placed by orthology)]
* ATP6V1A group (ATP6V1A, ATP6V1B1, ATP6V1B2, ATP6V1C2, ATP6V1C1, ATP6V1D, ATP6V1E2, ATP6V1E1, ATP6V1F, ATP6V1G3, ATP6V1G1, ATP6V1G2, ATP6V0E1, ATP6V0E2, ATP6V0A4, TCIRG1, ATP6V0A2, ATP6V0A1, ATP6V0D1, ATP6V0D2, ATP6V1H, ATP6AP1, ATP6V0C, ATP6V0B, 101116777 [ATPeV1D], 101123606 [ATPeV1D]) activates H+ by phosphorylation.
* ERO1A activates PDIA4.
* GNAS/101102411 [GNAS] activates ADCY3/ADCY9.
* KCNQ1 activates Potassium cation by phosphorylation.
* KCNQ1 activates PRKACB/PRKACA, SLC12A2 and ADCY3/ADCY9 by phosphorylation via 3',5'-Cyclic AMP.
* PRKACB/PRKACA activates ADCY3/ADCY9 by phosphorylation via 3',5'-Cyclic AMP.
* PRKACB/PRKACA activates CFTR by phosphorylation.
* CFTR activates Cl- by phosphorylation.
* SLC12A2 activates Potassium cation, Sodium cation and Cl- by phosphorylation.
* SLC12A2 activates PRKACB/PRKACA and ADCY3/ADCY9 by phosphorylation via 3',5'-Cyclic AMP.
* PRKCA activates PLCG1/PLCG2 by phosphorylation via Diacylglycerol.
* PRKCA activates ACTB/ACTG1 by phosphorylation.

[Genes]
* PLCG1 (101103341): 1-phosphatidylinositol 4,5-bisphosphate phosphodiesterase gamma-1 isoform X1 [K01116; EC 3.1.4.11]
* ATP6V1H (101113504): V-type proton ATPase subunit H isoform X2 [K02144]
* ATP6V1A (101102025): V-type proton ATPase catalytic subunit A [K02145; EC 7.1.2.2]
* ATP6V0D1 (101108509): V-type proton ATPase subunit d 1 isoform X2 [K02146]
* ATP6V0D2 (101117677): V-type proton ATPase subunit d 2 [K02146]
* ATP6V1B1 (101107683): V-type proton ATPase subunit B, kidney isoform [K02147]
* ATP6V1B2 (494439): V-type proton ATPase subunit B, brain isoform [K02147]
* ATP6V1C2 (101103310): V-type proton ATPase subunit C 2 isoform X1 [K02148]
* ATP6V1C1 (101122445): V-type proton ATPase subunit C 1 isoform X1 [K02148]
* 101116777: V-type H+-transporting ATPase subunit D [K02149]
* ATP6V1D (101121176): V-type proton ATPase subunit D isoform X1 [K02149]
* 101123606: V-type H+-transporting ATPase subunit D [K02149]
* ATP6V1E2 (101110043): V-type proton ATPase subunit E 2 [K02150]
* ATP6V1E1 (494438): V-type proton ATPase subunit E 1 [K02150]
* ATP6V1F (101112724): V-type proton ATPase subunit F [K02151]
* ATP6V1G3 (101102659): V-type proton ATPase subunit G 3 [K02152]
* ATP6V1G1 (101103451): V-type proton ATPase subunit G 1 [K02152]
* ATP6V1G2 (101123332): V-type proton ATPase subunit G 2 [K02152]
* ATP6V0E1 (101108422): V-type proton ATPase subunit e 1 [K02153]
* ATP6V0E2 (101122020): V-type proton ATPase subunit e 2 [K02153]
* ATP6V0A4 (101104057): V-type proton ATPase 116 kDa subunit a 4 isoform X1 [K02154]
* TCIRG1 (101113184): V-type proton ATPase 116 kDa subunit a 3 [K02154]
* ATP6V0A2 (101121550): V-type proton ATPase 116 kDa subunit a 2 isoform X1 [K02154]
* ATP6V0A1 (101123476): V-type proton ATPase 116 kDa subunit a 1 isoform X3 [K02154]
* ATP6V0C (443003): V-type proton ATPase 16 kDa proteolipid subunit c [K02155]
* PRKCA (101110074): protein kinase C alpha type isoform X1 [K02677; EC 2.7.11.13]
* ATP6V0B (101114221): V-type proton ATPase 21 kDa proteolipid subunit c'' isoform X2 [K03661]
* ATP6AP1 (101119886): V-type proton ATPase subunit S1 [K03662]
* PRKACB (101108785): cAMP-dependent protein kinase catalytic subunit beta isoform X1 [K04345; EC 2.7.11.11]
* PRKACA (443094): cAMP-dependent protein kinase catalytic subunit alpha [K04345; EC 2.7.11.11]
* 101102411: neuroendocrine secretory protein 55 [K04632]
* GNAS (101115640): guanine nucleotide-binding protein G(s) subunit alpha isoforms short isoform X5 [K04632]
* KCNQ1 (101119596): potassium voltage-gated channel subfamily KQT member 1 isoform X1 [K04926]
* CFTR (443347): cystic fibrosis transmembrane conductance regulator [K05031; EC 5.6.1.6]
* ACTB (443052): actin, cytoplasmic 1 [K05692]
* ACTG1 (443340): actin, cytoplasmic 2 [K05692]
* TJP1 (443200): tight junction protein ZO-1 isoform X9 [K05701]
* PLCG2 (101122126): 1-phosphatidylinositol 4,5-bisphosphate phosphodiesterase gamma-2 isoform X1 [K05859; EC 3.1.4.11]
* TJP2 (443506): tight junction protein 2 [K06098]
* 114117822: protein transport protein Sec61 subunit gamma-like [K07342]
* ARF1 (100302302): ADP-ribosylation factor 1 [K07937]
* 101120590: ADP-ribosylation factor 2 [K07937]
* 101123118: ADP-ribosylation factor 1 [K07937]
* ADCY3 (101108203): adenylate cyclase type 3 isoform X1 [K08043; EC 4.6.1.1]
* ADCY9 (101122401): adenylate cyclase type 9 [K08049; EC 4.6.1.1]
* SEC61B (101102793): protein transport protein Sec61 subunit beta [K09481]
* 114113665: protein transport protein Sec61 subunit beta-like [K09481]
* PDIA4 (100037677): protein disulfide-isomerase A4 [K09582; EC 5.3.4.1]
* KDELR2 (101116624): ER lumen protein retaining receptor [K10949]
* KDELR3 (101121418): ER lumen protein retaining receptor [K10949]
* KDELR1 (101122047): ER lumen protein retaining receptor [K10949]
* ERO1A (101109883): ERO1-like protein alpha [K10950; EC 1.8.4.-]
* SLC12A2 (101105242): solute carrier family 12 member 2 isoform X1 [K10951]
* SEC61A2 (101108676): protein transport protein Sec61 subunit alpha isoform X1 [K10956]
* SEC61A1 (101114060): protein transport protein Sec61 subunit alpha [K10956]

The pathway described above: Vibrio cholerae infection - Ovis aries (sheep)
KEGG pathway oas05110
Class: Human Diseases > Infectious disease: bacterial

Cholera toxin (CTX) is one of the main virulence factors of Vibrio cholerae. Once secreted, CTX B-chain (CTXB) binds to ganglioside GM1 on the surface of the host's cells. After binding takes place, the entire CTX complex is carried from plasma membrane (PM) to endoplasmic reticulum (ER). In the ER, the A-chain (CTXA) is recognized by protein disulfide isomerase (PDI), unfolded, and delivered to the membrane where the membrane-associated ER-oxidase, Ero1, oxidizes PDI to release the CTXA into the protein-conducting channel, Sec61. CTXA is then retro-translocated to the cytosol and induces water and electrolyte secretion by increasing cAMP levels via adenylate cyclase (AC) to exert toxicity. Other than CTX, Vibrio cholerae generates several toxins that are perilous to eukaryotic cells. Zonula occludens toxin (ZOT) causes tight junction disruption through protein kinase C-dependent actin polymerization. RTX toxin (RtxA) causes actin depolymerization by covalently cross-linking actin monomers into dimers, trimers, and higher multimers. Vibrio cholerae cytolysin (VCC) is an important pore-forming toxin. The assembly of VCC anion channels in cells cause vacuolization and lysis.
